L-proline biosynthesis in Roseinatronobacter ekhonensis

Class: Amino-acid biosynthesis. Proteins placed by automatic annotation (unreviewed entries).

Sub-pathway: L-glutamate 5-semialdehyde from L-glutamate
Step 1 of 2: glutamate 5-kinase (EC 2.7.2.11). Genes: proB (ROE7235_01590, A0A3B0MQD0)
  L-glutamate + ATP = L-glutamyl 5-phosphate + ADP [RHEA:14877]
Step 2 of 2: glutamate-5-semialdehyde dehydrogenase (EC 1.2.1.41). Genes: proA (ROE7235_01589, A0A3B0MDR9)
  L-glutamate 5-semialdehyde + phosphate + NADP(+) = L-glutamyl 5-phosphate + NADPH + H(+) [RHEA:19541]

Sub-pathway: L-proline from L-glutamate 5-semialdehyde
Step 1 of 1: pyrroline-5-carboxylate reductase (EC 1.5.1.2). Genes: proC (ROE7235_02911, A0A3B0MBV7)
  L-proline + NAD(+) = (S)-1-pyrroline-5-carboxylate + NADH + 2 H(+) [RHEA:14105]
  L-proline + NADP(+) = (S)-1-pyrroline-5-carboxylate + NADPH + 2 H(+) [RHEA:14109]
